# D-Amino acid metabolism - Tessaracoccus aquimaris
KEGG pathway tes00470
Organism: Tessaracoccus aquimaris (Prokaryotes > Bacteria > Actinomycetota > Tessaracoccus)
Derived from the reference map by orthology, which does not show that the pathway is active here.
Class: Metabolism > Metabolism of other amino acids

Reactions:
* L-Arginine <=> D-Arginine (R00567, EC 5.1.1.10). Catalysed by amino-acid racemase: BW730_01145.
* L-Alanine <=> D-Alanine (R00401, EC 5.1.1.1). Catalysed by alanine racemase: BW730_15890.
* D-Alanine => D-Alanyl-D-alanine. ATP + 2 D-Alanine <=> ADP + Orthophosphate + D-Alanyl-D-alanine (R01150, EC 6.3.2.4). Catalysed by D-alanine-D-alanine ligase: BW730_03400, BW730_14490.
* L-Glutamine <=> D-Glutamine (R00579, EC 5.1.1.10). Catalysed by amino-acid racemase: BW730_01145.
* D-Glutamine => D-Glutamate. D-Glutamine + H2O <=> D-Glutamate + Ammonia (R01579, EC 3.5.1.2). Catalysed by glutaminase: BW730_12870; phosphoribosylformylglycinamidine synthase subunit PurQ / glutaminase: BW730_00580.
* D-Glutamate => UDP-N-acetylmuramoyl-L-alanyl-D-glutamate. ATP + UDP-N-acetylmuramoyl-L-alanine + D-Glutamate <=> ADP + Orthophosphate + UDP-N-acetylmuramoyl-L-alanyl-D-glutamate (R02783, EC 6.3.2.9). Catalysed by UDP-N-acetylmuramoylalanine--D-glutamate ligase: BW730_07825.
* L-Glutamate <=> D-Glutamate (R00260, EC 5.1.1.3). Catalysed by glutamate racemase: BW730_09275.
* L-Serine <=> D-Serine (R00589, EC 5.1.1.10). Catalysed by amino-acid racemase: BW730_01145.
* L-Ornithine <=> D-Ornithine (R00672, EC 5.1.1.10). Catalysed by amino-acid racemase: BW730_01145.
* L-Cysteine <=> D-Cysteine (R00903, EC 5.1.1.10). Catalysed by amino-acid racemase: BW730_01145.
* LL-2,6-Diaminoheptanedioate <=> meso-2,6-Diaminoheptanedioate (R02735, EC 5.1.1.7). Catalysed by diaminopimelate epimerase: BW730_03490.
* L-Lysine <=> D-Lysine (R00460, EC 5.1.1.10). Catalysed by amino-acid racemase: BW730_01145.
